Organism: Fusobacterium ulcerans 12-1B. Proteins placed by automatic annotation (unreviewed entries).

Sub-pathway: L-histidine from 5-phospho-alpha-D-ribose 1-diphosphate
Step 8 of 9: histidinol-phosphatase (EC 3.1.3.15). Genes: HMPREF0402_00034 (H1PNP1)
  L-histidinol phosphate + H2O = L-histidinol + phosphate [RHEA:14465]

Pathway: L-histidine biosynthesis (amino-acid biosynthesis) in Fusobacterium ulcerans 12-1B.
